Pathway: Teichoic acid biosynthesis - Shewanella mesophila
KEGG pathway smes00552
Organism: Shewanella mesophila (Prokaryotes > Bacteria > other Gammaproteobacteria > Shewanella)
The steps and any description are KEGG's general ones. This genome's genes are matched to them by orthology.
Only part of this genome's gene assignments is listed here.
Class: Metabolism > Glycan biosynthesis and metabolism

Reactions
- di-trans,poly-cis-Undecaprenyl diphosphate => di-trans,poly-cis-Undecaprenyl phosphate. di-trans,poly-cis-Undecaprenyl diphosphate + H2O <=> di-trans,poly-cis-Undecaprenyl phosphate + Orthophosphate (R05627, EC 3.6.1.27). Catalysed by undecaprenyl-diphosphatase: K0I73_14225; undecaprenyl-diphosphatase: K0I73_02490.
- UDP-N-acetyl-D-glucosamine + di-trans,poly-cis-Undecaprenyl phosphate => N-Acetyl-alpha-D-glucosaminyl-diphospho-ditrans,octacis-undecaprenol. UDP-N-acetyl-D-glucosamine + di-trans,poly-cis-Undecaprenyl phosphate <=> N-Acetyl-alpha-D-glucosaminyl-diphospho-ditrans,octacis-undecaprenol + UMP (R12859, EC 2.7.8.33). Catalysed by UDP-GlcNAc:undecaprenyl-phosphate/decaprenyl-phosphate GlcNAc-1-phosphate transferase: wecA (K0I73_12355).
